Clusters of the STRING functional association network
Organism: Cellulophaga baltica 18

Mixed, incl. Protein transport, and Transglycosylase SLT domain: dacA, AIZ40409.1, AIZ40410.1, AIZ40411.1, AIZ40412.1, AIZ40413.1, AIZ40665.1, AIZ41009.1, AIZ41010.1, AIZ41188.1, AIZ41189.1, AIZ41190.1, AIZ41424.1, AIZ41426.1, AIZ41427.1, AIZ41468.1, AIZ41787.1, AIZ41788.1, AIZ41789.1, AIZ41790.1, AIZ41791.1, AIZ41792.1, AIZ41793.1, AIZ42191.1, AIZ43215.1, AIZ43247.1, AIZ43844.1, AIZ43305.1
Mixed, incl. Protein transport, and Transglycosylase SLT domain: dacA, AIZ40409.1, AIZ40410.1, AIZ40411.1, AIZ40412.1, AIZ40413.1, AIZ41009.1, AIZ41010.1, AIZ41424.1, AIZ41426.1, AIZ41427.1, AIZ41468.1, AIZ42191.1, AIZ43215.1, AIZ43247.1, AIZ43844.1, AIZ43305.1
Protein transport, and Transglycosylase SLT domain: AIZ40409.1, AIZ40410.1, AIZ40411.1, AIZ40412.1, AIZ40413.1, AIZ41009.1, AIZ41010.1, AIZ41424.1, AIZ41426.1, AIZ41427.1, AIZ41468.1
Mixed, incl. Biopolymer transport protein ExbD/TolR, and TonB, C-terminal: AIZ41009.1, AIZ41010.1, AIZ41424.1, AIZ41426.1, AIZ41427.1, AIZ41468.1
Mixed, incl. MotA/TolQ/ExbB proton channel, and Biopolymer transport protein ExbD/TolR: AIZ40409.1, AIZ40410.1, AIZ40411.1, AIZ40412.1, AIZ40413.1
Mixed, incl. Beta-lactam antibiotic catabolic process, and Peptidyl-prolyl cis-trans isomerase, PpiC-type: AIZ41787.1, AIZ41788.1, AIZ41789.1, AIZ41790.1, AIZ41791.1, AIZ41792.1, AIZ41793.1
Mixed, incl. TRAM domain, and DNA binding HTH domain, Fis-type: AIZ40507.1, miaB, AIZ40510.1, AIZ40511.1, AIZ40512.1
Mixed, incl. Von Willebrand factor (vWF) type A domain, and Carbonic anhydrase: AIZ40790.1, AIZ40791.1, AIZ40792.1, AIZ40793.1, AIZ40795.1, AIZ43658.1, AIZ40796.1, AIZ40797.1, AIZ40798.1, AIZ40799.1, AIZ43659.1, AIZ40800.1, AIZ40801.1, AIZ40802.1, AIZ40803.1, AIZ40804.1, AIZ40805.1, AIZ43334.1
Mixed, incl. Carbonic anhydrase, and BatD DUF11 like domain: AIZ43658.1, AIZ40796.1, AIZ40797.1, AIZ40798.1, AIZ40799.1, AIZ43659.1, AIZ40800.1, AIZ40801.1, AIZ40802.1, AIZ40803.1, AIZ40804.1, AIZ40805.1, AIZ43334.1
Mixed, incl. Tetratricopeptide repeat, and Aerotolerance regulator N-terminal: AIZ40796.1, AIZ40797.1, AIZ40798.1, AIZ40799.1, AIZ43659.1, AIZ40800.1, AIZ40801.1
ATP synthesis: atpD, atpA, atpH, atpF, atpB
Mixed, incl. SPFH domain, YdjI-like, and Aldo-keto reductase: AIZ40790.1, AIZ40791.1, AIZ40792.1, AIZ40793.1, AIZ40795.1
Mostly uncharacterized, incl. Lipoprotein, and ABC-2 family transporter protein: AIZ40250.1, AIZ40251.1, AIZ40383.1, AIZ40393.1, AIZ40431.1, AIZ40437.1, AIZ40449.1, AIZ40775.1, AIZ40781.1, AIZ43687.1, AIZ41395.1, AIZ41418.1, AIZ41490.1, AIZ41536.1, AIZ43711.1, AIZ41555.1, AIZ41556.1, AIZ41557.1, AIZ41558.1, AIZ41889.1, AIZ41892.1, AIZ42571.1, AIZ42867.1, AIZ43169.1, AIZ43170.1, AIZ43171.1, AIZ43172.1, AIZ43173.1, AIZ43452.1, AIZ43453.1, AIZ43454.1
Mostly uncharacterized, incl. Lipoprotein, and ABC-2 family transporter protein: AIZ40250.1, AIZ40251.1, AIZ40383.1, AIZ40393.1, AIZ40431.1, AIZ40437.1, AIZ40449.1, AIZ40775.1, AIZ40781.1, AIZ43687.1, AIZ41395.1, AIZ41418.1, AIZ41490.1, AIZ41536.1, AIZ43711.1, AIZ41555.1, AIZ41556.1, AIZ41557.1, AIZ41558.1, AIZ41889.1, AIZ41892.1, AIZ42571.1, AIZ42867.1, AIZ43452.1, AIZ43453.1, AIZ43454.1
Mostly uncharacterized, incl. Immunoglobulin-like domain superfamily, and Outer membrane protein beta-barrel domain: AIZ40431.1, AIZ40449.1, AIZ40775.1, AIZ40781.1, AIZ43687.1, AIZ41395.1, AIZ41418.1, AIZ43711.1, AIZ41555.1, AIZ41556.1, AIZ41557.1, AIZ41558.1, AIZ41889.1, AIZ41892.1, AIZ42571.1, AIZ42867.1, AIZ43454.1
Mostly uncharacterized, incl. Immunoglobulin-like domain superfamily, and Outer membrane protein beta-barrel domain: AIZ40431.1, AIZ40449.1, AIZ40775.1, AIZ40781.1, AIZ43687.1, AIZ41395.1, AIZ41418.1, AIZ41889.1, AIZ41892.1, AIZ42571.1, AIZ42867.1, AIZ43454.1
Mixed, incl. Integrin alpha, N-terminal: AIZ40431.1, AIZ40775.1, AIZ43687.1, AIZ41395.1, AIZ41418.1
Mixed, incl. Beta-lactamase, and Putative auto-transporter adhesin, head GIN domain: AIZ43711.1, AIZ41555.1, AIZ41556.1, AIZ41557.1, AIZ41558.1
Mixed, incl. ABC-2 family transporter protein, and Type IX secretion system membrane protein PorP/SprF: AIZ40383.1, AIZ40393.1, AIZ41490.1, AIZ41536.1, AIZ43452.1, AIZ43453.1
Mixed, incl. TonB-dependent receptor-like: AIZ43169.1, AIZ43170.1, AIZ43171.1, AIZ43172.1, AIZ43173.1
Mixed, incl. PD-(D/E)XK nuclease superfamily, and Peptidase M50: AIZ40807.1, AIZ40828.1, AIZ43661.1, AIZ40942.1, AIZ40998.1, AIZ41318.1, AIZ41346.1, AIZ43715.1, AIZ43726.1, AIZ42262.1, AIZ42263.1, AIZ42264.1, AIZ42590.1, AIZ43129.1, AIZ43130.1, AIZ43131.1, AIZ43324.1, AIZ43855.1
Mixed, incl. Von Willebrand factor (vWF) type A domain, and Aerotolerance regulator, N-terminal: AIZ40807.1, AIZ40942.1, AIZ40998.1, AIZ41318.1, AIZ41346.1, AIZ43726.1, AIZ42590.1, AIZ43129.1, AIZ43130.1, AIZ43131.1
Mixed, incl. Aerotolerance regulator, N-terminal, and Tetratricopeptide repeat: AIZ40998.1, AIZ41318.1, AIZ41346.1, AIZ43726.1, AIZ42590.1
Mixed, incl. PD-(D/E)XK nuclease superfamily, and AI-2E family transporter: AIZ40828.1, AIZ43661.1, AIZ42262.1, AIZ42263.1, AIZ42264.1, AIZ43324.1
Mixed, incl. Sortilin, N-terminal, and DNA-directed RNA polymerase: AIZ41699.1, AIZ42141.1, AIZ42142.1, AIZ42143.1, AIZ42144.1, AIZ43319.1
Mixed, incl. Metalloprotease, and 5-nucleotidase activity: AIZ40294.1, AIZ40295.1, AIZ40296.1, AIZ40297.1, AIZ40298.1, AIZ40299.1, AIZ40300.1, AIZ42836.1, AIZ42838.1, AIZ42839.1, AIZ42841.1
Mixed, incl. 5-nucleotidase activity, and Helix-hairpin-helix DNA-binding motif class 1: AIZ40294.1, AIZ40295.1, AIZ40296.1, AIZ40297.1, AIZ40298.1, AIZ40299.1
Mixed, incl. Exoribonuclease activity, and LysE type translocator: rnr, AIZ40985.1, AIZ40986.1, AIZ40987.1, AIZ40988.1
Mostly uncharacterized, incl. AAA domain, and Cytidylyltransferase activity: AIZ42163.1, AIZ42164.1, AIZ42165.1, AIZ42166.1, AIZ42167.1, AIZ42168.1, kdsB, AIZ42170.1, AIZ42171.1, AIZ42172.1, AIZ42173.1
Mixed, incl. Cytidylyltransferase activity, and Iron-containing alcohol dehydrogenase: kdsB, AIZ42170.1, AIZ42171.1, AIZ42172.1, AIZ42173.1
Translocation: secD, AIZ40513.1, AIZ41735.1, yidC, secA
Mixed, incl. NMT1/THI5 like, and Oxoglutarate/iron-dependent dioxygenase: AIZ42873.1, AIZ42875.1, AIZ42876.1, AIZ42877.1, AIZ42878.1
Mixed, incl. Protein insertion into membrane, and Macroglobulin domain: AIZ40749.1, AIZ40750.1, AIZ40752.1, AIZ40754.1, AIZ40756.1, AIZ40777.1, AIZ40778.1, AIZ40779.1, AIZ40780.1, AIZ40782.1, AIZ42577.1
Mixed, incl. TonB-dependent receptor, conserved site, and Pyrrolo-quinoline quinone repeat: AIZ40749.1, AIZ40750.1, AIZ40752.1, AIZ40754.1, AIZ40756.1, AIZ42577.1
Mixed, incl. Macroglobulin domain, and Iron import into cell: AIZ40777.1, AIZ40778.1, AIZ40779.1, AIZ40780.1, AIZ40782.1
Mostly uncharacterized, incl. Protein of unknown function DUF368, and Protein of unknown function DUF2141: AIZ42034.1, AIZ42035.1, AIZ42036.1, AIZ42038.1, AIZ42039.1, AIZ42040.1, AIZ42042.1, AIZ42043.1, AIZ42044.1, AIZ42045.1, AIZ43738.1, AIZ42046.1, AIZ42048.1, AIZ42049.1, AIZ42050.1, AIZ43426.1
Mixed, incl. Protein of unknown function DUF368, and RNA 2-O ribose methyltransferase substrate binding: AIZ42039.1, AIZ42040.1, AIZ42042.1, AIZ42043.1, AIZ42044.1, AIZ42045.1, AIZ43738.1, AIZ42046.1, AIZ42048.1, AIZ42049.1, AIZ42050.1
Protein of unknown function DUF368, and Aminotransferase class-III: AIZ42042.1, AIZ42043.1, AIZ42044.1, AIZ42045.1, AIZ43738.1
Mixed, incl. Protein of unknown function DUF2141, and Protein transport by the Sec complex: AIZ42034.1, AIZ42035.1, AIZ42036.1, AIZ42038.1, AIZ43426.1
Mixed, incl. Terpenoid backbone biosynthesis, and Response to antibiotic: AIZ43638.1, AIZ40533.1, AIZ40577.1, AIZ40578.1, AIZ40580.1, AIZ40581.1, AIZ40582.1, AIZ40583.1, uppP, AIZ41202.1, AIZ41306.1, AIZ41502.1, AIZ41510.1, AIZ43706.1, AIZ41571.1, AIZ41663.1, AIZ41697.1, AIZ41751.1, AIZ41960.1, AIZ41961.1, AIZ41962.1, AIZ41963.1, AIZ41964.1, AIZ41965.1, AIZ42118.1, AIZ42119.1, AIZ42394.1, AIZ42395.1, AIZ42475.1, AIZ42476.1, AIZ42478.1, AIZ42479.1, AIZ42480.1, AIZ43256.1, AIZ43304.1, AIZ43436.1
